Organism: Shimia thalassica. Proteins placed by automatic annotation (unreviewed entries).

Member: D-alanine--D-alanine ligase (EC 6.3.2.4). Genes: ddlB (PH7735_01131, A0A0P1I4M2)
  2 D-alanine + ATP = D-alanyl-D-alanine + ADP + phosphate + H(+) [RHEA:11224]
Member: UDP-N-acetylmuramate dehydrogenase (EC 1.3.1.98). Genes: murB (PH7735_01130, A0A0P1I4N8)
  UDP-N-acetyl-alpha-D-muramate + NADP(+) = UDP-N-acetyl-3-O-(1-carboxyvinyl)-alpha-D-glucosamine + NADPH + H(+) [RHEA:12248]
Member: glutamate racemase (EC 5.1.1.3). Genes: murI (PH7735_01947, A0A0P1IQY1)
  L-glutamate = D-glutamate [RHEA:12813]
Member: UDP-N-acetylmuramoyl-L-alanine--D-glutamate ligase (EC 6.3.2.9). Genes: murD (PH7735_01117, A0A0P1I4L6)
  UDP-N-acetyl-alpha-D-muramoyl-L-alanine + D-glutamate + ATP = UDP-N-acetyl-alpha-D-muramoyl-L-alanyl-D-glutamate + ADP + phosphate + H(+) [RHEA:16429]
Member: UDP-N-acetylglucosamine 1-carboxyvinyltransferase (EC 2.5.1.7). Genes: murA (PH7735_00260, A0A0N7M845)
  phosphoenolpyruvate + UDP-N-acetyl-alpha-D-glucosamine = UDP-N-acetyl-3-O-(1-carboxyvinyl)-alpha-D-glucosamine + phosphate [RHEA:18681]
Member: UDP-N-acetylmuramate--L-alanine ligase (EC 6.3.2.8). Genes: murC (PH7735_01126, A0A0N7M8Q3)
  UDP-N-acetyl-alpha-D-muramate + L-alanine + ATP = UDP-N-acetyl-alpha-D-muramoyl-L-alanine + ADP + phosphate + H(+) [RHEA:23372]
Member: UDP-N-acetylmuramoyl-L-alanyl-D-glutamate--2,6-diaminopimelate ligase (EC 6.3.2.13). Genes: murE (PH7735_01114, A0A0P1INJ9)
  UDP-N-acetyl-alpha-D-muramoyl-L-alanyl-D-glutamate + meso-2,6-diaminopimelate + ATP = UDP-N-acetyl-alpha-D-muramoyl-L-alanyl-gamma-D-glutamyl-meso-2,6-diaminopimelate + ADP + phosphate + H(+) [RHEA:23676]
Member: peptidoglycan glycosyltransferase (EC 2.4.99.28). Genes: mrcA (PH7735_02108, A0A0P1I953), mrdB (PH7735_03032, A0A0P1IDD2), pbpF_1 (PH7735_03761, A0A0P1IHB5), pbpF_2 (PH7735_04004, A0A0P1IIM4), pbpG (PH7735_03224, A0A0P1IUY0)
  [GlcNAc-(1->4)-Mur2Ac(oyl-L-Ala-gamma-D-Glu-L-Lys-D-Ala-D-Ala)](n)-di-trans,octa-cis-undecaprenyl diphosphate + beta-D-GlcNAc-(1->4)-Mur2Ac(oyl-L-Ala-gamma-D-Glu-L-Lys-D-Ala-D-Ala)-di-trans,octa-cis-undecaprenyl diphosphate = [GlcNAc-(1->4)-Mur2Ac(oyl-L-Ala-gamma-D-Glu-L-Lys-D-Ala-D-Ala)](n+1)-di-trans,octa-cis-undecaprenyl diphosphate + di-trans,octa-cis-undecaprenyl diphosphate + H(+) [RHEA:23708]
Member: UDP-N-acetylmuramoyl-tripeptide--D-alanyl-D-alanine ligase (EC 6.3.2.10). Genes: murF (PH7735_01115, A0A0P1I4G9)
  D-alanyl-D-alanine + UDP-N-acetyl-alpha-D-muramoyl-L-alanyl-gamma-D-glutamyl-meso-2,6-diaminopimelate + ATP = UDP-N-acetyl-alpha-D-muramoyl-L-alanyl-gamma-D-glutamyl-meso-2,6-diaminopimeloyl-D-alanyl-D-alanine + ADP + phosphate + H(+) [RHEA:28374]
Member: phospho-N-acetylmuramoyl-pentapeptide-transferase (EC 2.7.8.13). Genes: mraY (PH7735_01116, A0A0P1IG93)
  UDP-N-acetyl-alpha-D-muramoyl-L-alanyl-gamma-D-glutamyl-meso-2,6-diaminopimeloyl-D-alanyl-D-alanine + di-trans,octa-cis-undecaprenyl phosphate = di-trans,octa-cis-undecaprenyl diphospho-N-acetyl-alpha-D-muramoyl-L-alanyl-D-glutamyl-meso-2,6-diaminopimeloyl-D-alanyl-D-alanine + UMP [RHEA:28386]
Member: undecaprenyldiphospho-muramoylpentapeptide beta-N-acetylglucosaminyltransferase (EC 2.4.1.227). Genes: murG (PH7735_01125, A0A0P1I4T9)
  di-trans,octa-cis-undecaprenyl diphospho-N-acetyl-alpha-D-muramoyl-L-alanyl-D-glutamyl-meso-2,6-diaminopimeloyl-D-alanyl-D-alanine + UDP-N-acetyl-alpha-D-glucosamine = di-trans,octa-cis-undecaprenyl diphospho-[N-acetyl-alpha-D-glucosaminyl-(1->4)]-N-acetyl-alpha-D-muramoyl-L-alanyl-D-glutamyl-meso-2,6-diaminopimeloyl-D-alanyl-D-alanine + UDP + H(+) [RHEA:31227]
Other members. Genes: murJ (PH7735_03005, A0A0N7MA20), dacC (PH7735_03449, A0A0N7MAD6), PH7735_00079 (A0A0P1HZU5), PH7735_00193 (A0A0P1I0E4), ynhG (PH7735_01146, A0A0P1I4T5), PH7735_01362 (A0A0P1I5Q0), ybiS (PH7735_01983, A0A0P1I872), erfK (PH7735_03344, A0A0P1IEX0), PH7735_01841 (A0A0P1IQP8), PH7735_03346 (A0A0P1IV90)

Pathway: peptidoglycan biosynthesis (cell wall biogenesis) in Shimia thalassica.
